Toluene degradation in Vibrio mimicus VM603
Subsystem of AGORA2 Vibrio mimicus VM603, a genome-scale metabolic model of Vibrio mimicus VM603, version 2.01. It holds 4 reactions and 4 genes.

- (Hydroxymethylphenyl)succinyl-CoA + NAD+ ⇌ Benzoylsuccinyl-CoA + H+ + NADH in the cytosol. (3S)-3-Hydroxyacyl-CoA:NAD+ oxidoreductase, encoded by VMB_RS06570 or VMB_RS12205.
- 3-Methylbenzaldehyde + H2O + NADP+ ⇌ 2 H+ + m-toluate + NADPH in the cytosol. 3-Methylbenzaldehyde: NADP+ Oxidoreductase, encoded by WP_000946635.1.
- Benzaldehyde + H2O + NADP+ ⇌ benzoate + 2 H+ + NADPH in the cytosol. benzaldehyde:NADP+ oxidoreductase, encoded by WP_000946635.1.
- 4-Methylmuconolactone ⇌ 3-Methylmuconolactone in the cytosol. 4-Carboxymethyl-4-methylbut-2-en-1,4-olide methylmutase, encoded by WP_000215768.1.

Genes: VMB_RS06570, VMB_RS12205, WP_000946635.1, WP_000215768.1